Glycine and Serine Metabolism in Shimwellia blattae DSM 4481 NBRC 105725
Subsystem of EMBL GEMs Shimwellia blattae DSM 4481 NBRC 105725, a genome-scale metabolic model of Shimwellia blattae DSM 4481 NBRC 105725. It holds 12 reactions and 15 genes.
The model file names no subsystems; reactions are grouped by the subsystem or pathway that their identifiers have in BiGG, VMH, KEGG or MetaCyc, so a group may be only a fragment of its pathway.

reaction | equation | compartment | EC | gene rule | PMID
DSERDHr: D-serine dehydrogenase | NADP+ + D-Serine <=> 2-Aminomalonate semialdehyde + H+ + NADPH | cytosol | - | WP_002443509.1 | -
LSERDHr: L-serine dehydrogenase | NADP+ + L-Serine <=> 2-Aminomalonate semialdehyde + H+ + NADPH | cytosol | 1.1.1.276 | WP_002441330.1 or WP_002443509.1 | -
GLYCK2: Glycerate kinase | ATP + (R)-Glycerate => D-Glycerate 2-phosphate + ADP + H+ | cytosol | 2.7.1.31 | WP_002442399.1 | -
PGCD: Phosphoglycerate dehydrogenase | 3-Phospho-D-glycerate + NAD+ => 3-Phosphohydroxypyruvate + H+ + NADH | cytosol | 1.1.1.95 | WP_002443414.1 | -
PSERT: Phosphoserine transaminase | 3-Phosphohydroxypyruvate + L-Glutamate => 2-Oxoglutarate + O-Phospho-L-serine | cytosol | 2.6.1.52 | WP_002439547.1 | -
PSP_L: Phosphoserine phosphatase (L-serine) | H2O + O-Phospho-L-serine => Phosphate + L-Serine | cytosol | 3.1.3.3 | WP_002444024.1 or WP_002444786.1 | -
GHMT2r: Glycine hydroxymethyltransferase, reversible | L-Serine + 5,6,7,8-Tetrahydrofolate <=> Glycine + H2O + 5,10-Methylenetetrahydrofolate | cytosol | 2.1.2.1 | WP_002441389.1 | -
GLYAT: Glycine C-acetyltransferase | Acetyl-CoA + Glycine <=> L-2-Amino-3-oxobutanoate + CoA | cytosol | 2.3.1.37 | WP_002442606.1 | -
SERD_L: L-serine deaminase | L-Serine => Ammonium + Pyruvate | cytosol | 4.3.1.19 | WP_002442376.1 or WP_002443969.1 or WP_014716247.1 or (WP_002442376.1 and WP_002443969.1) | -
PSP_Lpp: Phospho-L-serine phosphatase (periplasmic) | H2O + O-Phospho-L-serine => Phosphate + L-Serine | periplasm | 3.1.3.3 | WP_002445194.1 | -
SERD_D: D-serine deaminase | D-Serine => Ammonium + Pyruvate | cytosol | 4.3.1.18 | WP_002440772.1 | -
THRD: L-threonine dehydrogenase | NAD+ + L-Threonine => L-2-Amino-3-oxobutanoate + H+ + NADH | cytosol | 1.1.1.103 | WP_002442609.1 | -

Genes: WP_002443509.1, WP_002441389.1, WP_002442606.1, WP_002442399.1, WP_002441330.1, WP_002443414.1, WP_002439547.1, WP_002444024.1, WP_002444786.1, WP_002445194.1, WP_002440772.1, WP_002442376.1, WP_002443969.1, WP_014716247.1, WP_002442609.1